MapMan bin: RNA processing > messenger ribonucleoparticle (mRNP) export > TREX/THO mRNP trafficking complex > THO subcomplex > component THOC6
Species: Acer truncatum
Database: MapMan bin assignment (PLAZA 5.0)
Identifier: 16.10.1.1.5
Parent bin: RNA processing > messenger ribonucleoparticle (mRNP) export > TREX/THO mRNP trafficking complex > THO subcomplex

Genes assigned to this bin (1):
- Atru.chr7.1629
